Photosynthesis > photophosphorylation > cytochrome b6/f complex > assembly > CCB cytochrome b6 maturation system (system IV)
Trochodendron aralioides, MapMan bin assignment (PLAZA 5.0)

Identifier: 1.1.2.9.1
Parent bin: Photosynthesis > photophosphorylation > cytochrome b6/f complex > assembly
Child terms with annotated genes: Photosynthesis > photophosphorylation > cytochrome b6/f complex > assembly > CCB cytochrome b6 maturation system (system IV) > assembly factor (CCB1) (1); Photosynthesis > photophosphorylation > cytochrome b6/f complex > assembly > CCB cytochrome b6 maturation system (system IV) > assembly factor (CCB2) (1); Photosynthesis > photophosphorylation > cytochrome b6/f complex > assembly > CCB cytochrome b6 maturation system (system IV) > assembly factor (CCB3) (1); Photosynthesis > photophosphorylation > cytochrome b6/f complex > assembly > CCB cytochrome b6 maturation system (system IV) > assembly factor (CCB4) (1)

Photosynthesis > photophosphorylation > cytochrome b6/f complex > assembly > CCB cytochrome b6 maturation system (system IV) > assembly factor (CCB1) (1):
- TAR622G0848

Photosynthesis > photophosphorylation > cytochrome b6/f complex > assembly > CCB cytochrome b6 maturation system (system IV) > assembly factor (CCB2) (1):
- TAR375G0795

Photosynthesis > photophosphorylation > cytochrome b6/f complex > assembly > CCB cytochrome b6 maturation system (system IV) > assembly factor (CCB3) (1):
TAR629G2816

Photosynthesis > photophosphorylation > cytochrome b6/f complex > assembly > CCB cytochrome b6 maturation system (system IV) > assembly factor (CCB4) (1):
TAR629G1985
